Starch and sucrose metabolism - Eutrema salsugineum (saltwater cress)
KEGG pathway eus00500
Organism: Eutrema salsugineum (saltwater cress) (Eukaryotes > Plants > Eudicots > Mustard family)
Genes are placed on KEGG's reference pathway by orthology. The organism may not use every step.
Class: Metabolism > Carbohydrate metabolism

Glycogen biosynthesis, glucose-1P => glycogen/starch (module M00854, complete in this genome)
Step 1: D-Glucose 1-phosphate => UDP-glucose. UTP + D-Glucose 1-phosphate <=> Diphosphate + UDP-glucose (R00289, EC 2.7.7.9). Catalysed by UTP--glucose-1-phosphate uridylyltransferase: EUTSA_v10013449mg, EUTSA_v10020665mg.
Step 2: UDP-glucose => Amylose. UDP-glucose + Amylose <=> UDP + Amylose (R00292, EC 2.4.1.242). Catalysed by granule-bound starch synthase: EUTSA_v10007089mg.
Step 3: From the substrate of step 1: D-Glucose 1-phosphate => ADP-glucose. ATP + D-Glucose 1-phosphate <=> Diphosphate + ADP-glucose (R00948, EC 2.7.7.27). Catalysed by glucose-1-phosphate adenylyltransferase: EUTSA_v10000141mg, EUTSA_v10002570mg, EUTSA_v10003993mg, EUTSA_v10007379mg, EUTSA_v10009542mg, EUTSA_v10013265mg, EUTSA_v10024927mg.
Step 4: ADP-glucose => Amylose. ADP-glucose + Amylose <=> ADP + Amylose (R02421, EC 2.4.1.21, 2.4.1.242). Catalysed by starch synthase: EUTSA_v10003782mg, EUTSA_v10006631mg, EUTSA_v10020091mg, EUTSA_v10024297mg; granule-bound starch synthase: EUTSA_v10007089mg.
Step 5: Amylose <=> Starch (R02110, EC 2.4.1.18). Catalysed by 1,4-alpha-glucan branching enzyme: EUTSA_v10012679mg, EUTSA_v10016249mg, EUTSA_v10020019mg.

Glycogen degradation, glycogen => glucose-6P (module M00855, partly present)
Step 1: Starch => D-Glucose 1-phosphate. Starch + Orthophosphate <=> Amylose + D-Glucose 1-phosphate (R02111, EC 2.4.1.1). Catalysed by glycogen phosphorylase: EUTSA_v10003599mg, EUTSA_v10010122mg; 4-alpha-glucanotransferase: EUTSA_v10003902mg, EUTSA_v10016195mg.
Step 2: D-Glucose 1-phosphate <=> D-Glucose 6-phosphate (R08639, EC 5.4.2.2). Catalysed by phosphoglucomutase: EUTSA_v10007178mg, EUTSA_v10012968mg, EUTSA_v10018328mg.

Further reactions
Starch => Maltodextrin. Starch + n H2O <=> (n+1) Maltodextrin (R11261, EC 3.2.1.68). Catalysed by isoamylase: EUTSA_v10006762mg, EUTSA_v10016275mg, EUTSA_v10028452mg.
D-Glucose => D-Glucose 6-phosphate. ATP + D-Glucose <=> ADP + D-Glucose 6-phosphate (R00299, EC 2.7.1.1). Catalysed by hexokinase: EUTSA_v10001968mg, EUTSA_v10011415mg, EUTSA_v10011426mg, EUTSA_v10020562mg, EUTSA_v10027262mg.
alpha,alpha-Trehalose => D-Glucose. alpha,alpha-Trehalose + H2O <=> 2 D-Glucose (R00010, EC 3.2.1.28). Catalysed by alpha,alpha-trehalase: EUTSA_v10024684mg.
D-Glucose 6-phosphate <=> D-Fructose 6-phosphate (R00771, EC 5.3.1.9). Catalysed by glucose-6-phosphate isomerase: EUTSA_v10003173mg, EUTSA_v10024695mg.
UDP-glucose + D-Glucose 6-phosphate => alpha,alpha'-Trehalose 6-phosphate. UDP-glucose + alpha-D-Glucose 6-phosphate <=> UDP + alpha,alpha'-Trehalose 6-phosphate (R02737, EC 2.4.1.15). Catalysed by trehalose 6-phosphate synthase/phosphatase: EUTSA_v10006773mg, EUTSA_v10006783mg, EUTSA_v10006809mg, EUTSA_v10009417mg, EUTSA_v10018081mg, EUTSA_v10018111mg, EUTSA_v10018114mg, EUTSA_v10022544mg, EUTSA_v10023265mg, EUTSA_v10024381mg, EUTSA_v10026761mg.
alpha,alpha'-Trehalose 6-phosphate => alpha,alpha-Trehalose. alpha,alpha'-Trehalose 6-phosphate + H2O <=> alpha,alpha-Trehalose + Orthophosphate (R02778, EC 3.1.3.12). Catalysed by trehalose 6-phosphate phosphatase: EUTSA_v10000217mg, EUTSA_v10004405mg, EUTSA_v10008468mg, EUTSA_v10013801mg, EUTSA_v10013874mg, EUTSA_v10018720mg, EUTSA_v10025482mg, EUTSA_v10025622mg, EUTSA_v10029220mg; trehalose 6-phosphate synthase/phosphatase: EUTSA_v10006773mg, EUTSA_v10006783mg, EUTSA_v10006809mg, EUTSA_v10009417mg, EUTSA_v10018081mg, EUTSA_v10018111mg, EUTSA_v10018114mg, EUTSA_v10022544mg, EUTSA_v10023265mg, EUTSA_v10024381mg, EUTSA_v10026761mg.
Cellobiose => D-Glucose. Cellobiose + H2O <=> 2 D-Glucose (R00306, EC 3.2.1.21). Catalysed by beta-glucosidase: EUTSA_v10001354mg, EUTSA_v10001416mg, EUTSA_v10001726mg, EUTSA_v10001744mg, EUTSA_v10001748mg, EUTSA_v10001756mg, EUTSA_v10001770mg, EUTSA_v10001865mg, EUTSA_v10005858mg, EUTSA_v10005886mg, EUTSA_v10005895mg, EUTSA_v10005908mg, EUTSA_v10007404mg, EUTSA_v10010985mg, EUTSA_v10016402mg, EUTSA_v10018387mg, EUTSA_v10018390mg, EUTSA_v10020496mg, EUTSA_v10020506mg, EUTSA_v10020507mg, EUTSA_v10020508mg, EUTSA_v10022406mg, EUTSA_v10023064mg, EUTSA_v10023359mg, EUTSA_v10024994mg, EUTSA_v10027734mg; beta-glucosidase: EUTSA_v10010212mg, EUTSA_v10010213mg, EUTSA_v10010219mg, EUTSA_v10010536mg, EUTSA_v10012900mg, EUTSA_v10012963mg; beta-glucosidase: EUTSA_v10020535mg, EUTSA_v10020536mg, EUTSA_v10023411mg, EUTSA_v10024134mg, EUTSA_v10024896mg.
Cellulose => Cellodextrin. Cellulose + H2O <=> Cellulose + Cellodextrin (R11307, EC 3.2.1.4). Catalysed by endoglucanase: EUTSA_v10001473mg, EUTSA_v10001734mg, EUTSA_v10002503mg, EUTSA_v10003366mg, EUTSA_v10007402mg, EUTSA_v10007462mg, EUTSA_v10011318mg, EUTSA_v10012932mg, EUTSA_v10018270mg, EUTSA_v10018439mg, EUTSA_v10018465mg, EUTSA_v10023353mg, EUTSA_v10024681mg, EUTSA_v10025010mg, EUTSA_v10027409mg, EUTSA_v10027420mg, EUTSA_v10027553mg, EUTSA_v10028514mg, EUTSA_v10028585mg.
Cellodextrin => Cellobiose + D-Glucose. Cellodextrin + (n-2) H2O <=> (n-2) D-Glucose + Cellobiose (R02887, EC 3.2.1.21). Catalysed by beta-glucosidase: EUTSA_v10001354mg, EUTSA_v10001416mg, EUTSA_v10001726mg, EUTSA_v10001744mg, EUTSA_v10001748mg, EUTSA_v10001756mg, EUTSA_v10001770mg, EUTSA_v10001865mg, EUTSA_v10005858mg, EUTSA_v10005886mg, EUTSA_v10005895mg, EUTSA_v10005908mg, EUTSA_v10007404mg, EUTSA_v10010985mg, EUTSA_v10016402mg, EUTSA_v10018387mg, EUTSA_v10018390mg, EUTSA_v10020496mg, EUTSA_v10020506mg, EUTSA_v10020507mg, EUTSA_v10020508mg, EUTSA_v10022406mg, EUTSA_v10023064mg, EUTSA_v10023359mg, EUTSA_v10024994mg, EUTSA_v10027734mg; beta-glucosidase: EUTSA_v10010212mg, EUTSA_v10010213mg, EUTSA_v10010219mg, EUTSA_v10010536mg, EUTSA_v10012900mg, EUTSA_v10012963mg; beta-glucosidase: EUTSA_v10020535mg, EUTSA_v10020536mg, EUTSA_v10023411mg, EUTSA_v10024134mg, EUTSA_v10024896mg.
Cellodextrin <=> Cellobiose (R11308, EC 3.2.1.4). Catalysed by endoglucanase: EUTSA_v10001473mg, EUTSA_v10001734mg, EUTSA_v10002503mg, EUTSA_v10003366mg, EUTSA_v10007402mg, EUTSA_v10007462mg, EUTSA_v10011318mg, EUTSA_v10012932mg, EUTSA_v10018270mg, EUTSA_v10018439mg, EUTSA_v10018465mg, EUTSA_v10023353mg, EUTSA_v10024681mg, EUTSA_v10025010mg, EUTSA_v10027409mg, EUTSA_v10027420mg, EUTSA_v10027553mg, EUTSA_v10028514mg, EUTSA_v10028585mg.
ADP-glucose => D-Glucose 1-phosphate. ADP-glucose + H2O <=> AMP + D-Glucose 1-phosphate (R00951, EC 3.6.1.21). Catalysed by ADP-sugar diphosphatase: EUTSA_v10028825mg.
Starch <=> Dextrin + Maltose (R02112, EC 3.2.1.1, 3.2.1.2). Catalysed by alpha-amylase: EUTSA_v10018099mg, EUTSA_v10018631mg, EUTSA_v10025232mg; beta-amylase: EUTSA_v10001222mg, EUTSA_v10001342mg, EUTSA_v10002460mg, EUTSA_v10016419mg, EUTSA_v10024842mg, EUTSA_v10024989mg, EUTSA_v10028560mg.
Maltose => D-Glucose. Maltose + H2O <=> 2 D-Glucose (R00028, EC 3.2.1.20). Catalysed by alpha-glucosidase: EUTSA_v10012616mg.
Maltose => D-Glucose + Amylose. Amylose + n D-Glucose <=> n Maltose (R05196, EC 2.4.1.25). Catalysed by 4-alpha-glucanotransferase: EUTSA_v10003902mg, EUTSA_v10016195mg.
Maltodextrin => Maltose. Maltodextrin + H2O <=> Maltose (R11262, EC 3.2.1.1, 3.2.1.2). Catalysed by alpha-amylase: EUTSA_v10018099mg, EUTSA_v10018631mg, EUTSA_v10025232mg; beta-amylase: EUTSA_v10001222mg, EUTSA_v10001342mg, EUTSA_v10002460mg, EUTSA_v10016419mg, EUTSA_v10024842mg, EUTSA_v10024989mg, EUTSA_v10028560mg.
UDP-glucose => D-Glucose 1-phosphate. UDP-glucose + H2O <=> UMP + D-Glucose 1-phosphate (R00287, EC 3.6.1.9). Catalysed by ectonucleotide pyrophosphatase/phosphodiesterase family member 1/3: EUTSA_v10024984mg.
UDP-glucose => Sucrose 6'-phosphate. UDP-glucose + D-Fructose 6-phosphate <=> UDP + Sucrose 6'-phosphate (R00766, EC 2.4.1.14). Catalysed by sucrose-phosphate synthase: EUTSA_v10006639mg, EUTSA_v10012540mg, EUTSA_v10012643mg, EUTSA_v10028384mg.
Sucrose 6'-phosphate => Sucrose. Sucrose 6'-phosphate + H2O <=> Sucrose + Orthophosphate (R00805, EC 3.1.3.24). Catalysed by sucrose-6-phosphatase: EUTSA_v10010361mg, EUTSA_v10010402mg, EUTSA_v10011514mg, EUTSA_v10016712mg, EUTSA_v10023476mg.
Sucrose => D-Glucose + D-Fructose. Sucrose + H2O <=> D-Fructose + D-Glucose (R00801, EC 3.2.1.20, 3.2.1.26). Catalysed by alpha-glucosidase: EUTSA_v10012616mg; beta-fructofuranosidase: EUTSA_v10007016mg, EUTSA_v10010231mg, EUTSA_v10011339mg, EUTSA_v10013192mg, EUTSA_v10016415mg, EUTSA_v10020376mg, EUTSA_v10020395mg, EUTSA_v10023331mg; beta-fructofuranosidase: EUTSA_v10001814mg, EUTSA_v10007305mg, EUTSA_v10012973mg, EUTSA_v10019647mg, EUTSA_v10020219mg, EUTSA_v10020291mg, EUTSA_v10023341mg, EUTSA_v10024783mg, EUTSA_v10028553mg.
D-Fructose => D-Fructose 6-phosphate. ATP + D-Fructose <=> ADP + D-Fructose 6-phosphate (R00760, EC 2.7.1.1, 2.7.1.4). Catalysed by hexokinase: EUTSA_v10001968mg, EUTSA_v10011415mg, EUTSA_v10011426mg, EUTSA_v10020562mg, EUTSA_v10027262mg; fructokinase: EUTSA_v10006096mg, EUTSA_v10008196mg, EUTSA_v10014000mg, EUTSA_v10016928mg, EUTSA_v10018694mg, EUTSA_v10029371mg.
D-Fructose + UDP-glucose => Sucrose. UDP-glucose + D-Fructose <=> UDP + Sucrose (R00806, EC 2.4.1.13). Catalysed by sucrose synthase: EUTSA_v10003667mg, EUTSA_v10012719mg, EUTSA_v10018094mg, EUTSA_v10027639mg, EUTSA_v10028435mg.
Sucrose 6-phosphate => D-Fructose + D-Glucose 6-phosphate. Sucrose 6-phosphate + H2O <=> D-Fructose + D-Glucose 6-phosphate (R03921, EC 3.2.1.26). Catalysed by beta-fructofuranosidase: EUTSA_v10007016mg, EUTSA_v10010231mg, EUTSA_v10011339mg, EUTSA_v10013192mg, EUTSA_v10016415mg, EUTSA_v10020376mg, EUTSA_v10020395mg, EUTSA_v10023331mg; beta-fructofuranosidase: EUTSA_v10001814mg, EUTSA_v10007305mg, EUTSA_v10012973mg, EUTSA_v10019647mg, EUTSA_v10020219mg, EUTSA_v10020291mg, EUTSA_v10023341mg, EUTSA_v10024783mg, EUTSA_v10028553mg.
1,3-beta-D-Glucan => D-Glucose. 1,3-beta-D-Glucan + H2O <=> D-Glucose + 1,3-beta-D-Glucan (R00308, EC 3.2.1.39). Catalysed by glucan endo-1,3-beta-glucosidase 1/2/3: EUTSA_v10004013mg, EUTSA_v10006713mg, EUTSA_v10018427mg; glucan endo-1,3-beta-glucosidase 4: EUTSA_v10020572mg; glucan endo-1,3-beta-glucosidase 5/6: EUTSA_v10013422mg, EUTSA_v10025047mg.
beta-D-Glucoside => D-Glucose. beta-D-Glucoside + H2O <=> D-Glucose + ROH (R03527, EC 3.2.1.21). Catalysed by beta-glucosidase: EUTSA_v10001354mg, EUTSA_v10001416mg, EUTSA_v10001726mg, EUTSA_v10001744mg, EUTSA_v10001748mg, EUTSA_v10001756mg, EUTSA_v10001770mg, EUTSA_v10001865mg, EUTSA_v10005858mg, EUTSA_v10005886mg, EUTSA_v10005895mg, EUTSA_v10005908mg, EUTSA_v10007404mg, EUTSA_v10010985mg, EUTSA_v10016402mg, EUTSA_v10018387mg, EUTSA_v10018390mg, EUTSA_v10020496mg, EUTSA_v10020506mg, EUTSA_v10020507mg, EUTSA_v10020508mg, EUTSA_v10022406mg, EUTSA_v10023064mg, EUTSA_v10023359mg, EUTSA_v10024994mg, EUTSA_v10027734mg; beta-glucosidase: EUTSA_v10010212mg, EUTSA_v10010213mg, EUTSA_v10010219mg, EUTSA_v10010536mg, EUTSA_v10012900mg, EUTSA_v10012963mg; beta-glucosidase: EUTSA_v10020535mg, EUTSA_v10020536mg, EUTSA_v10023411mg, EUTSA_v10024134mg, EUTSA_v10024896mg.

Modules complete in this genome
Glycogen biosynthesis, glucose-1P => glycogen/starch (M00854)
